Pathway: Xylene degradation - Nocardia gipuzkoensis
KEGG pathway ngp00622
Organism: Nocardia gipuzkoensis (Prokaryotes > Bacteria > Actinomycetota > Nocardia)
Genes are placed on KEGG's reference pathway by orthology. The organism may not use every step.
Only part of this genome's gene assignments is listed here.
Class: Metabolism > Xenobiotics biodegradation and metabolism

Reactions:
- 4-Methylbenzyl alcohol => p-Tolualdehyde. 4-Methylbenzyl alcohol + NAD+ <=> p-Tolualdehyde + NADH + H+ (R05282, EC 1.1.1.90). Catalysed by aryl-alcohol dehydrogenase: LTT66_28955.
- 2-Methylbenzyl alcohol => 2-Methylbenzaldehyde. 2-Methylbenzyl alcohol + NAD+ <=> 2-Methylbenzaldehyde + NADH + H+ (R05348, EC 1.1.1.90). Catalysed by aryl-alcohol dehydrogenase: LTT66_28955.
- 3-Methylbenzyl alcohol => 3-Methylbenzaldehyde. 3-Methylbenzyl alcohol + NAD+ <=> 3-Methylbenzaldehyde + NADH + H+ (R05347, EC 1.1.1.90). Catalysed by aryl-alcohol dehydrogenase: LTT66_28955.
- 2,3-Dihydroxy-p-cumate => 2-Hydroxy-3-carboxy-6-oxo-7-methylocta-2,4-dienoate. 2,3-Dihydroxy-p-cumate + Oxygen <=> 2-Hydroxy-3-carboxy-6-oxo-7-methylocta-2,4-dienoate (R05248, EC 1.13.11.-). Catalysed by 2,3-dihydroxy-p-cumate/2,3-dihydroxybenzoate 3,4-dioxygenase: LTT66_32645.
- 2-Hydroxy-2,4-pentadienoate => 4-Hydroxy-2-oxopentanoate. 2-Hydroxy-2,4-pentadienoate + H2O <=> 4-Hydroxy-2-oxopentanoate (R02601, EC 4.2.1.80). Catalysed by 2-keto-4-pentenoate hydratase: LTT66_14760, LTT66_15375, LTT66_28985, LTT66_34610.
- 4-Hydroxy-2-oxopentanoate => Pyruvate + Acetaldehyde. Acetaldehyde + Pyruvate <=> 4-Hydroxy-2-oxopentanoate (R00750, EC 4.1.3.39). Catalysed by 4-hydroxy 2-oxovalerate aldolase: dmpG (LTT66_15385), dmpG (LTT66_28995), dmpG (LTT66_34600).
- Acetaldehyde <=> Acetyl-CoA. Acetaldehyde + CoA + NAD+ <=> Acetyl-CoA + NADH + H+ (R00228, EC 1.2.1.10). Catalysed by acetaldehyde dehydrogenase: LTT66_15380, LTT66_28990, LTT66_34605.
- 2-Hydroxy-5-methyl-cis,cis-muconate <=> 2-Oxo-5-methyl-cis-muconate (R05389, EC 5.3.2.6). Catalysed by 4-oxalocrotonate tautomerase: LTT66_24535.
- 2-Hydroxy-5-methyl-cis,cis-muconic semialdehyde => 2-Hydroxy-cis-hex-2,4-dienoate. 2-Hydroxy-5-methyl-cis,cis-muconic semialdehyde + H2O <=> Formate + 2-Hydroxy-cis-hex-2,4-dienoate (R05865, EC 3.7.1.9). Catalysed by 2-hydroxymuconate-semialdehyde hydrolase: LTT66_32650.
